Organism: Saccharomyces cerevisiae

Inferred computationally, by protein orthology, from the curated human pathway; names of forms and residue numbers follow that pathway's proteins.

Steps:

1. Binding of ERp57
Inputs: PDI1 + unfolded protein:(Glc)1 (GlcNAc)2 (Man)9 (Asn)1:chaperone
Outputs: unfolded protein:(Glc)1 (GlcNAc)2 (Man)9 (Asn)1:chaperone:ERp57
Compartment: endoplasmic reticulum lumen
Where:
  unfolded protein:(Glc)1 (GlcNAc)2 (Man)9 (Asn)1:chaperone = complex of CANX (CNE1), unfolded protein:(Glc)1 (GlcNAc)2 (Man)9 (Asn)1
  unfolded protein:(Glc)1 (GlcNAc)2 (Man)9 (Asn)1 = complex of Ghost homologue of unfolded protein, (Glc)1 (GlcNAc)2 (Man)9
  (Glc)1 (GlcNAc)2 (Man)9 = N-{alpha-Glc-(1->3)-alpha-Man-(1->2)-alpha-Man-(1->2)-alpha-Man-(1->3)-[alpha-Man-(1->2)-alpha-Man-(1->3)-[alpha-Man-(1->2)-alpha-Man-(1->6)]-alpha-Man-(1->6)]-beta-Man-(1->4)-beta-GlcNAc-(1->4)-beta-GlcNAc}-L-Asn residue
  unfolded protein:(Glc)1 (GlcNAc)2 (Man)9 (Asn)1:chaperone:ERp57 = complex of PDI1, unfolded protein:(Glc)1 (GlcNAc)2 (Man)9 (Asn)1:chaperone
Evidence (PubMed): 16940051

Members (2): CNE1, PDI1

These steps make up the pathway: Calnexin/calreticulin cycle
Reactome R-SCE-901042

Parent pathway: N-glycan trimming in the ER and Calnexin/Calreticulin cycle

Evidence (PubMed): 27413183, 18303019